Organism: Parasutterella muris. Proteins placed by automatic annotation (unreviewed entries).

Sub-pathway: prephenate from chorismate
Step 1 of 1: chorismate mutase (EC 5.4.99.5); prephenate dehydratase (EC 4.2.1.51). Genes: pheA (E5987_02195, A0A6L6YGW9)
  chorismate = prephenate [RHEA:13897]
  prephenate + H(+) = 3-phenylpyruvate + CO2 + H2O [RHEA:21648]

Pathway: prephenate biosynthesis (metabolic intermediate biosynthesis) in Parasutterella muris.
